Organism: Candidatus Ruthia magnifica str. Cm (Calyptogena magnifica). Proteins placed by automatic annotation (unreviewed entries).

Sub-pathway: 3-deoxy-D-manno-octulosonate from D-ribulose 5-phosphate
Step 2 of 3: 3-deoxy-8-phosphooctulonate synthase (EC 2.5.1.55). Genes: kdsA (Rmag_0831, A1AX91)
  D-arabinose 5-phosphate + phosphoenolpyruvate + H2O = 3-deoxy-alpha-D-manno-2-octulosonate-8-phosphate + phosphate [RHEA:14053]

Pathway: 3-deoxy-D-manno-octulosonate biosynthesis (carbohydrate biosynthesis) in Candidatus Ruthia magnifica str. Cm (Calyptogena magnifica).
